One subsystem of Gut microbiome atlas model msp_0609, a genome-scale metabolic model of unclassified Bacteroides (metagenomic species pangenome msp_0609): 74 reactions.
The model file names no subsystems; reactions are grouped by the subsystem or pathway that their identifiers have in BiGG, VMH, KEGG or MetaCyc, so a group may be only a fragment of its pathway.

1. ATP phosphohydrolase (protein-secreting), EC 3.6.1.3, 3.6.1.5, 3.6.1.8, 3.6.1.15, 3.6.3.1, 3.6.3.2, 3.6.3.3, 3.6.3.4, 3.6.3.5, 3.6.3.6, 3.6.3.7, 3.6.3.8, 3.6.3.9, 3.6.3.10, 3.6.3.11, 3.6.3.12, 3.6.3.14, 3.6.3.15, 3.6.3.16, 3.6.3.17, 3.6.3.18, 3.6.3.19, 3.6.3.20, 3.6.3.21, 3.6.3.22, 3.6.3.23, 3.6.3.24, 3.6.3.25, 3.6.3.26, 3.6.3.27, 3.6.3.28, 3.6.3.29, 3.6.3.30, 3.6.3.31, 3.6.3.32, 3.6.3.33, 3.6.3.34, 3.6.3.35, 3.6.3.36, 3.6.3.37, 3.6.3.38, 3.6.3.39, 3.6.3.40, 3.6.3.41, 3.6.3.42, 3.6.3.43, 3.6.3.44, 3.6.3.46, 3.6.3.47, 3.6.3.48, 3.6.3.49, 3.6.3.50, 3.6.3.51, 3.6.3.52, 3.6.3.53, 3.6.4.1, 3.6.4.2, 3.6.4.3, 3.6.4.4, 3.6.4.5, 3.6.4.6, 3.6.4.7, 3.6.4.8, 3.6.4.9, 3.6.4.10, 3.6.4.11, 3.6.1.-
   H2O + ATP → ADP + Phosphate + H+  (cytosol)

2. ATP pyrophosphohydrolase, EC 3.6.1.8
   H2O + ATP → PPi + AMP  (cytosol)

3. ATP pyrophosphate-lyase (cyclizing), EC 4.6.1.1
   ATP → PPi + cAMP  (cytosol)

4. Adenosine 3',5'-phosphate 5'-nucleotidohydrolase, EC 3.1.4.17
   H2O + cAMP → AMP  (cytosol)

5. ATP:AMP phosphotransferase, EC 2.7.4.3
   ATP + AMP ⇌ 2 ADP  (cytosol)

6. ATP:carbamate phosphotransferase, EC 2.7.2.2
   ATP + CO2 + NH3 ⇌ ADP + H+ + Carbamoylphosphate  (cytosol)

7. AMP phosphoribohydrolase, EC 3.2.2.4
   H2O + AMP ⇌ ribose-5-phosphate + Adenine  (cytosol)

8. AMP:pyrophosphate phosphoribosyltransferase, EC 2.4.2.7, 2.4.2.8
   PRPP + Adenine → PPi + AMP  (cytosol)

9. Adenine aminohydrolase, EC 3.5.4.2
   H2O + H+ + Adenine → NH3 + HYXN  (cytosol)

10. IMP:pyrophosphate phosphoribosyltransferase, EC 2.4.2.8
   PRPP + HYXN → PPi + IMP  (cytosol)

11. Inosine 5'-monophosphate phosphohydrolase, EC 3.1.3.5, 3.1.3.5
   H2O + IMP → Phosphate + H+ + Inosine  (cytosol)

12. inosine:orthophosphate ribosyltransferase, EC 2.4.2.1, 2.4.2.15
   Phosphate + H+ + Inosine ⇌ HYXN + Ribose 1-phosphate  (cytosol)

13. Xanthine:NAD+ oxidoreductase, EC 1.17.1.4, 1.1.1.204
   H2O + NAD + HYXN ⇌ NADH + H+ + XAN  (cytosol)

14. xanthine:NAD+ oxidoreductase, EC 1.17.1.4, 1.1.1.204
   H2O + NAD + XAN → NADH + H+ + Urate  (cytosol)

15. XMP:pyrophosphate phosphoribosyltransferase, EC 2.4.2.22, 2.4.2.8
   PRPP + XAN → PPi + XMP  (cytosol)

16. IMP:NAD+ oxidoreductase, EC 1.1.1.205
   H2O + NAD + IMP ⇌ NADH + H+ + XMP  (cytosol)

17. Xanthosine-5'-phosphate:ammonia ligase (AMP-forming), EC 6.3.4.1, 6.3.5.2
   ATP + NH3 + XMP ⇌ PPi + AMP + H+ + GMP  (cytosol)

18. ATP:(d)GMP phosphotransferase, EC 2.7.4.8
   ATP + GMP ⇌ ADP + GDP  (cytosol)

19. Guanosine 5'-monophosphate phosphohydrolase, EC 3.1.3.5, 3.1.3.5
   H2O + GMP → Phosphate + H+ + Guanosine  (cytosol)

20. guanosine:orthophosphate ribosyltransferase, EC 2.4.2.1, 2.4.2.15
   Phosphate + H+ + Guanosine ⇌ Guanine + Ribose 1-phosphate  (cytosol)

21. GMP:pyrophosphate phosphoribosyltransferase, EC 2.4.2.7, 2.4.2.8, 2.4.2.22
   PRPP + Guanine → PPi + GMP  (cytosol)

22. Guanine aminohydrolase, EC 3.5.4.3
   H2O + H+ + Guanine → NH3 + XAN  (cytosol)

23. Xanthosine:orthophosphate ribosyltransferase, EC 2.4.2.1
   Phosphate + H+ + Xanthosine ⇌ XAN + Ribose 1-phosphate  (cytosol)

24. Adenosine:orthophosphate ribosyltransferase, EC 2.4.2.1
   Phosphate + H+ + Adenosine ⇌ Adenine + Ribose 1-phosphate  (cytosol)

25. Deoxyadenosine:orthophosphate ribosyltransferase, EC 2.4.2.1, 2.4.2.4
   Phosphate + H+ + Deoxyadenosine ⇌ Adenine + deoxyribose-1-phosphate  (cytosol)

26. Deoxyguanosine:orthophosphate ribosyltransferase, EC 2.4.2.1, 2.4.2.4
   Phosphate + H+ + Deoxyguanosine ⇌ Guanine + deoxyribose-1-phosphate  (cytosol)

27. Deoxyinosine:orthophosphate ribosyltransferase, EC 2.4.2.1, 2.4.2.4
   Phosphate + H+ + Deoxyinosine ⇌ HYXN + deoxyribose-1-phosphate  (cytosol)

28. Xanthosine-5'-phosphate:L-glutamine amido-ligase (AMP-forming), EC 6.3.5.2
   H2O + ATP + L-Glutamine + XMP → PPi + AMP + L-Glutamate + H+ + GMP  (cytosol)

29. Xanthosine 5'-phosphate phosphohydrolase, EC 3.1.3.5, 3.1.3.5
   H2O + XMP → Phosphate + H+ + Xanthosine  (cytosol)

30. IMP 1,2-hydrolase (decyclizing), EC 3.5.4.10
   H2O + IMP ⇌ FAICAR  (cytosol)

31. IMP:L-aspartate ligase (GDP-forming), EC 6.3.4.4
   GTP + L-Aspartate + IMP ⇌ Phosphate + GDP + 2 H+ + Adenylosuccinate  (cytosol)

32. N6-(1,2-Dicarboxyethyl)AMP AMP-lyase, EC 4.3.2.2
   Adenylosuccinate ⇌ AMP + Fumarate  (cytosol)

33. 1-(5'-Phosphoribosyl)-5-amino-4-(N-succinocarboxamide)-imidazole, EC 4.3.2.2
   SAICAR ⇌ Fumarate + AICAR  (cytosol)

34. 10-Formyltetrahydrofolate:5'-phosphoribosyl-5-amino-4-, EC 2.1.2.3
   10-Formyltetrahydrofolate + AICAR → Tetrahydrofolate + FAICAR  (cytosol)

35. Adenosine 5'-monophosphate phosphohydrolase, EC 3.1.3.5, 3.1.3.5
   H2O + AMP → Phosphate + H+ + Adenosine  (cytosol)

36. ATP:adenosine 5'-phosphotransferase, EC 2.7.1.20, 2.7.1.74
   ATP + Adenosine → ADP + AMP  (cytosol)

37. ATP:nucleoside-diphosphate phosphatransferase, EC 2.7.4.6
   ATP + GDP ⇌ ADP + GTP  (cytosol)

38. ATP:nucleoside-diphosphate phosphatransferase, EC 2.7.4.6
   ATP + NDP ⇌ ADP + NTP  (cytosol)

39. Guanosine 5'-triphosphate pyrophosphohydrolase, EC 3.6.1.8, 3.6.1.19
   H2O + GTP → PPi + GMP  (cytosol)

40. ATP:GTP 3'-pyrophosphotransferase, EC 2.7.6.5
   ATP + GTP → AMP + Guanosine 5'-triphosphate,3'-diphosphate  (cytosol)

41. Guanosine 3'-diphosphate 5'-triphosphate 5'-phosphohydrolase, EC 3.6.1.11, 3.6.1.40
   H2O + Guanosine 5'-triphosphate,3'-diphosphate → Phosphate + H+ + Guanosine 3',5'-bis(diphosphate)  (cytosol)

42. GTP:pyruvate O2-phosphotransferase, EC 2.7.1.40
   GDP + Phosphoenolpyruvate → Pyruvate + GTP  (cytosol)

43. GTP pyrophosphate-lyase (cyclizing), EC 4.6.1.1, 4.6.1.2
   GTP → PPi + cGMP  (cytosol)

44. ATP:nucleoside-diphosphate phosphatransferase, EC 2.7.4.6
   ATP + IDP ⇌ ADP + ITP  (cytosol)

45. Inosine 5'-triphosphate pyrophosphohydrolase, EC 3.6.1.8, 3.6.1.19
   H2O + ITP → PPi + IMP  (cytosol)

46. ADPribose ribophosphohydrolase, EC 3.6.1.13
   H2O + ADPribose → AMP + ribose-5-phosphate  (cytosol)

47. 5-Phosphoribosylamine:pyrophosphate phosphoribosyltransferase, EC 2.4.2.14
   H2O + L-Glutamine + PRPP → PPi + L-Glutamate + 5-Phosphoribosylamine  (cytosol)

48. 5-Phospho-D-ribosylamine:glycine ligase (ADP-forming), EC 6.3.4.13
   ATP + Glycine + 5-Phosphoribosylamine → ADP + Phosphate + H+ + GAR  (cytosol)

49. 10-Formyltetrahydrofolate:5'-phosphoribosylglycinamide, EC 2.1.2.2
   10-Formyltetrahydrofolate + GAR → H+ + Tetrahydrofolate + N-Formyl-GAR  (cytosol)

50. 5'-Phosphoribosylformylglycinamide:L-glutamine amido-ligase, EC 6.3.5.3
   H2O + ATP + L-Glutamine + N-Formyl-GAR → ADP + Phosphate + L-Glutamate + H+ + 5'-Phosphoribosylformylglycinamidine  (cytosol)

51. 2-(Formamido)-N1-(5-phosphoribosyl)acetamidine cyclo-ligase, EC 6.3.3.1
   ATP + 5'-Phosphoribosylformylglycinamidine ⇌ ADP + Phosphate + H+ + AIR  (cytosol)

52. XTP pyrophosphohydrolase, EC 3.6.1.19
   H2O + XTP → PPi + XMP  (cytosol)

53. ATP:nucleoside-diphosphate phosphatransferase, EC 2.7.4.6
   ATP + dIDP ⇌ ADP + dITP  (cytosol)

54. 2'-Deoxyinosine-5'-triphosphate pyrophosphohydrolase, EC 3.6.1.19
   H2O + dITP → PPi + dIMP  (cytosol)

55. 2',3'-Cyclic AMP 3'-nucleotidohydrolase, EC 3.1.4.16
   H2O + 2',3'-Cyclic AMP → 3'-AMP  (cytosol)

56. 3'-Adenosine monophosphate phosphohydrolase, EC 3.1.3.6
   H2O + 3'-AMP → Phosphate + H+ + Adenosine  (cytosol)

57. 1-(5'-Phosphoribosyl)-5-amino-4-imidazolecarboxamide:pyrophosphate, EC 2.4.2.7
   PRPP + 5-Amino-4-imidazolecarboxyamide → PPi + AICAR  (cytosol)

58. 1-(5-Phosphoribosyl)-5-amino-4-carboxyimidazole:L-aspartate ligase, EC 6.3.2.6
   ATP + L-Aspartate + 5'-Phosphoribosyl-4-carboxy-5-aminoimidazole → ADP + Phosphate + 2 H+ + SAICAR  (cytosol)

59. 2',3'-Cyclic GMP 3'-nucleotidohydrolase, EC 3.1.4.16
   H2O + 2',3'-Cyclic GMP → Gp  (cytosol)

60. Guanosine 3'-phosphate phosphohydrolase, EC 3.1.3.6
   H2O + Gp → Phosphate + H+ + Guanosine  (cytosol)

61. 5-carboxyamino-1-(5-phospho-D-ribosyl)imidazole carboxymutase, EC 5.4.99.18
   5'-Phosphoribosyl-4-carboxy-5-aminoimidazole → H+ + 5-phosphoribosyl-5-carboxyaminoimidazole  (cytosol)

62. Ribonucleotide reductase: GDP, EC 1.17.4.1
   GDP + trdrd → H2O + dGDP + trdox  (cytosol)

63. ATP:nucleoside-diphosphate phosphatransferase, EC 2.7.4.6
   ATP + dGDP ⇌ ADP + dGTP  (cytosol)

64. 2'-Deoxyguanosine 5'-triphosphate pyrophosphohydrolase, EC 3.6.1.19
   H2O + dGTP → PPi + dGMP  (cytosol)

65. 2'-Deoxyguanosine 5'-monophosphate phosphohydrolase, EC 3.1.3.5, 3.1.3.5
   H2O + dGMP → Phosphate + H+ + Deoxyguanosine  (cytosol)

66. dGTP triphosphohydrolase, EC 3.1.5.1
   H+ + Deoxyguanosine + Triphosphate → H2O + dGTP  (cytosol)

67. ATP:(d)GMP phosphotransferase, EC 2.7.4.12, 2.7.4.8
   ATP + dGMP ⇌ ADP + dGDP  (cytosol)

68. dATP:pyruvate O2-phosphotransferase, EC 2.7.1.40
   Phosphoenolpyruvate + dGDP → Pyruvate + dGTP  (cytosol)

69. Ribonucleotide reductase: GTP, EC 1.17.4.2
   GTP + trdrd → H2O + dGTP + trdox  (cytosol)

70. ADP:ATP adenylyltransferase, EC 2.7.7.53
   Phosphate + H+ + AppppA → ATP + ADP  (cytosol)

71. 3'-Phosphoadenylylsulfate nucleotidohydrolase, EC 3.6.1.9, 3.6.2.2
   H2O + 3-phosphoadenylylsulfate → Adenosine 3-5-bisphosphate + Sulfate + H+  (cytosol)

72. ATP:sulfate adenylyltransferase, EC 2.7.7.4
   ATP + Sulfate + H+ → PPi + APS  (cytosol)

73. ATP:adenylylsulfate 3'-phosphotransferase, EC 2.7.1.25
   ATP + APS → ADP + 3-phosphoadenylylsulfate  (cytosol)

74. APS:ATP adenylyltransferase, EC 2.7.7.53
   ATP + APS → Sulfate + H+ + AppppA  (cytosol)

Subsystem: Purine metabolism